Pigx
Organism: Rattus norvegicus (translated from human by orthology)
Evidence: text mining, prediction, high-throughput screens or automatic expansion of pathway diagrams; not curated as such by hand
Identifier: F1LRM6

Text-mined or predicted regulation:
Egr1 regulates transcription of Pigx [ENCODE-proximal, PAZAR, DoRothEA confidence D; PMID 20690147]
Transcription factors without a cited paper, each regulates transcription of Pigx: A0A8I5ZMQ8, A6IHU9, Fos, Foxa1, Gata2, Gata3, Mitf, Tfap2c [PAZAR, DoRothEA confidence D]; Bhlhe40, Fli1, Kmt2a, Zfx [ReMap, DoRothEA confidence D]